Galactarate degradation in Klebsiella pneumoniae IS43

Class: Carbohydrate acid metabolism. Proteins placed by automatic annotation (unreviewed entries).

Sub-pathway: D-glycerate from galactarate
Step 2 of 3: 2-dehydro-3-deoxyglucarate aldolase (EC 4.1.2.20). Genes: garL (W1DKE8)
  5-dehydro-4-deoxy-D-glucarate = 2-hydroxy-3-oxopropanoate + pyruvate [RHEA:27726]
  2-dehydro-3-deoxy-D-glucarate = 2-hydroxy-3-oxopropanoate + pyruvate [RHEA:10268]
  D-glyceraldehyde + pyruvate = 2-dehydro-3-deoxy-L-galactonate [RHEA:80055]
Step 3 of 3: 2-hydroxy-3-oxopropionate reductase (EC 1.1.1.60). Genes: garR (W1DJT5)
  (R)-glycerate + NAD(+) = 2-hydroxy-3-oxopropanoate + NADH + H(+) [RHEA:18845]
  (R)-glycerate + NADP(+) = 2-hydroxy-3-oxopropanoate + NADPH + H(+) [RHEA:18841]
